LPS core biosynthesis in Pseudoleptotrichia goodfellowii F0264

Class: Bacterial outer membrane biogenesis. Proteins placed by automatic annotation (unreviewed entries).

Member: lipid IVA 3-deoxy-D-manno-octulosonic acid transferase (EC 2.4.99.12). Genes: waaA (HMPREF0554_2122, D0GKB8)
  lipid IVA (E. coli) + CMP-3-deoxy-beta-D-manno-octulosonate = alpha-Kdo-(2->6)-lipid IVA (E. coli) + CMP + H(+) [RHEA:28066]
